Pathway: Carbapenem biosynthesis - Phycicoccus endophyticus
KEGG pathway pei00332
Organism: Phycicoccus endophyticus (Prokaryotes > Bacteria > Actinomycetota > Phycicoccus)
Projected from a reference pathway through KEGG orthologs, so not all of it need apply to this organism.
Class: Metabolism > Biosynthesis of other secondary metabolites

Reactions
  L-Glutamate => L-Glutamyl 5-phosphate. ATP + L-Glutamate <=> ADP + L-Glutamyl 5-phosphate (R00239, EC 2.7.2.11). Catalysed by glutamate 5-kinase: H9L10_07685.
  L-Glutamyl 5-phosphate => L-Glutamate 5-semialdehyde. L-Glutamate 5-semialdehyde + Orthophosphate + NADP+ <=> L-Glutamyl 5-phosphate + NADPH + H+ (R03313, EC 1.2.1.41). Catalysed by glutamate-5-semialdehyde dehydrogenase: H9L10_07675.
